Teichoic acid biosynthesis - Campylobacter showae
KEGG pathway csho00552
Organism: Campylobacter showae (Prokaryotes > Bacteria > Campylobacterota > Campylobacter)
The steps and any description are KEGG's general ones. This genome's genes are matched to them by orthology.
Class: Metabolism > Glycan biosynthesis and metabolism

Teichoic acids (TAs) are a class of cell surface glycopolymers found in the cell wall of Gram-positive bacteria. They are anionic polymers consisting of glycerol phosphate (GroP) or ribitol phosphate (RboP) repeat units linked by phosphodiester bonds. There are two types of teichoic acids: wall teichoic acid (WTA), which is attached to peptidoglycan by a disaccharide linkage unit, and lipoteichoic acid (LTA), which is attached to the plasma membrane by the Glc-DAG anchor. The repat units of both WTA and LTA may further be modified by glycosyl residues and/or D-alanine esters, generating structural variations.

Reactions
- di-trans,poly-cis-Undecaprenyl diphosphate => di-trans,poly-cis-Undecaprenyl phosphate. di-trans,poly-cis-Undecaprenyl diphosphate + H2O <=> di-trans,poly-cis-Undecaprenyl phosphate + Orthophosphate (R05627, EC 3.6.1.27). Catalysed by undecaprenyl-diphosphatase: bacA (CSHOW_1945).
